Biosynthesis of DPAn-6 SPMs

Organism: Rattus norvegicus
Source: Reactome R-RNO-9025106; GO: long-chain fatty acid biosynthetic process (GO:0042759)

Inferred computationally, by protein orthology, from the curated human pathway; names of forms and residue numbers follow that pathway's proteins.

Part of: Biosynthesis of DPA-derived SPMs

Evidence (PubMed): 26546723, 12391014, 19679107, 20708099

Steps (the source gives no order):

(1) ALOX15 oxidises DPAn-6 to 17(S)-HDPAn-6 and 10(S),17(S)-diHDPAn-6
O2 + DPAn-6 => 17(S)-HDPAn-6, 10(S),17(S)-diHDPAn-6
Takes place in: cytosol
Catalysed by: ALOX15, arachidonate 15-lipoxygenase activity (EC 1.13.11.33)
Where:
  DPAn-6 = (4Z,7Z,10Z,13Z,16Z)-docosapentaenoate
  17(S)-HDPAn-6, 10(S),17(S)-diHDPAn-6 = any of 10(S),17(S)-diHDPAn-6, 17(S)-HDPAn-6
  10(S),17(S)-diHDPAn-6 = 10(S),17(S)-dihydroxy-omega 6-docosapentaenoic acid
  17(S)-HDPAn-6 = (4Z,7Z,10Z,13Z,15E,17S)-17-hydroxydocosapentaenoic acid
Evidence (PubMed): 19324874, 23471029, 24571431, 20364438, 19679107

(2) ALOX12:Fe2+ oxidises DPAn-6 to 14(S)-HDPAn-6
O2 + DPAn-6 => 14(S)-HDPAn-6
Takes place in: cytosol
Catalysed by: ALOX12:Fe2+, arachidonate 12(S)-lipoxygenase activity (EC 1.13.11.31)
Where:
  14(S)-HDPAn-6 = (4Z,7Z,10Z,12E,14S,16Z)-14-hydroxydocosapentaenoate
  ALOX12:Fe2+ = complex of Fe2+, ALOX12
Evidence (PubMed): 19324874, 23471029, 19679107

Genes (2): Alox12, Alox15